Oleispira_sp__MAG_04__testmultiplegenomes_RAST_fbamodel_SEED_model (TheMEMOLab/SalmonMicrobialGenomeAtlas_SMGA): Citrate cycle (TCA cycle)
Organism: Oleispira sp.
10 reactions and 10 genes.
The model file names no subsystems; reactions are grouped by the subsystem or pathway that their identifiers have in BiGG, VMH, KEGG or MetaCyc, so a group may be only a fragment of its pathway.

1. Succinate:CoA ligase (ADP-forming), EC 6.2.1.5
   ATP + CoA + Succinate <-> ADP + Phosphate + Succinyl-CoA  (cytosol_0)
   Genes: Oleispira_sp._MAG_04__testmultiplegenomes.RAST.CDS.3706 and Oleispira_sp._MAG_04__testmultiplegenomes.RAST.CDS.3705

2. succinyl-CoA:enzyme N6-(dihydrolipoyl)lysine S-succinyltransferase, EC 2.3.1.61
   Succinyl-CoA + Dihydrolipoamide <-> CoA + S-Succinyldihydrolipoamide  (cytosol_0)
   Genes: Oleispira_sp._MAG_04__testmultiplegenomes.RAST.CDS.179 or Oleispira_sp._MAG_04__testmultiplegenomes.RAST.CDS.3708

3. 3-Carboxy-1-hydroxypropyl-ThPP:lipoamde, EC 1.2.4.2
   Lipoamide + 3-Carboxy-1-hydroxypropyl-ThPP <-> TPP + S-Succinyldihydrolipoamide  (cytosol_0)
   Genes: Oleispira_sp._MAG_04__testmultiplegenomes.RAST.CDS.178

4. 2-Oxoglutarate:Thiamin diphosphate 2-oxidoreductase(decarboxylating, EC 1.2.4.2
   2-Oxoglutarate + TPP + H+ -> CO2 + 3-Carboxy-1-hydroxypropyl-ThPP  (cytosol_0)
   Genes: Oleispira_sp._MAG_04__testmultiplegenomes.RAST.CDS.178

5. S malate hydro lyase fumarate forming, EC 4.2.1.2
   L-Malate <-> H2O + Fumarate  (cytosol_0)
   Genes: Oleispira_sp._MAG_04__testmultiplegenomes.RAST.CDS.769

6. Isocitrate:NADP+ oxidoreductase (decarboxylating), EC 1.1.1.42
   NADP + Isocitrate <-> NADPH + H+ + Oxalosuccinate  (cytosol_0)
   Genes: Oleispira_sp._MAG_04__testmultiplegenomes.RAST.CDS.360

7. oxalosuccinate carboxy lyase 2 oxoglutarate forming, EC 1.1.1.42, 4.1.1.-
   H+ + Oxalosuccinate -> CO2 + 2-Oxoglutarate  (cytosol_0)
   Genes: Oleispira_sp._MAG_04__testmultiplegenomes.RAST.CDS.360

8. isocitrate hydro lyase cis aconitate forming, EC 4.2.1.3
   Isocitrate <-> H2O + cis-Aconitate  (cytosol_0)
   Genes: Oleispira_sp._MAG_04__testmultiplegenomes.RAST.CDS.2466 or Oleispira_sp._MAG_04__testmultiplegenomes.RAST.CDS.1429

9. citrate hydro lyase cis aconitate forming, EC 4.2.1.3, 4.2.1.4
   Citrate <-> H2O + cis-Aconitate  (cytosol_0)
   Genes: Oleispira_sp._MAG_04__testmultiplegenomes.RAST.CDS.1429 or Oleispira_sp._MAG_04__testmultiplegenomes.RAST.CDS.2466

10. acetyl CoA oxaloacetate C acetyltransferase thioester hydrolysing, EC 2.3.3.1, 2.3.3.16, 2.3.3.3
   H2O + Acetyl-CoA + Oxaloacetate -> CoA + H+ + Citrate  (cytosol_0)
   Genes: Oleispira_sp._MAG_04__testmultiplegenomes.RAST.CDS.506

Genes: Oleispira_sp._MAG_04__testmultiplegenomes.RAST.CDS.360, Oleispira_sp._MAG_04__testmultiplegenomes.RAST.CDS.178, Oleispira_sp._MAG_04__testmultiplegenomes.RAST.CDS.179, Oleispira_sp._MAG_04__testmultiplegenomes.RAST.CDS.3708, Oleispira_sp._MAG_04__testmultiplegenomes.RAST.CDS.3706, Oleispira_sp._MAG_04__testmultiplegenomes.RAST.CDS.3705, Oleispira_sp._MAG_04__testmultiplegenomes.RAST.CDS.769, Oleispira_sp._MAG_04__testmultiplegenomes.RAST.CDS.2466, Oleispira_sp._MAG_04__testmultiplegenomes.RAST.CDS.1429, Oleispira_sp._MAG_04__testmultiplegenomes.RAST.CDS.506